A KEGG organism pathway
Organism: Aminobacter sp. MSH1 (Prokaryotes > Bacteria > Alphaproteobacteria > Aminobacter)
The steps and any description are KEGG's general ones. This genome's genes are matched to them by orthology.

Genes
  ppk (CO731_04141): Polyphosphate kinase [K00937; EC 2.7.4.1]
  pnp (CO731_00016): Polyribonucleotide nucleotidyltransferase [K00962; EC 2.7.7.8]
  cca (CO731_02390): CCA-adding enzyme [K00970; EC 2.7.7.19]
  eno_1 (CO731_03376): Enolase [K01689; EC 4.2.1.11]
  eno_2 (CO731_04718): Enolase [K01689; EC 4.2.1.11]
  rho (CO731_00932): transcription termination factor Rho [K03628]
  recQ (CO731_01249): ATP-dependent DNA helicase RecQ [K03654; EC 5.6.2.4]
  hfq (CO731_03396): Host factor-I protein [K03666]
  dnaK_2 (CO731_00868): molecular chaperone DnaK [K04043]
  dnaK_3 (CO731_04779): molecular chaperone DnaK [K04043]
  dnaK_4 (CO731_05343): molecular chaperone DnaK [K04043]
  groL_1 (CO731_01244): Stress protein H5 [K04077; EC 5.6.1.7]
  groL_2 (CO731_04134): Stress protein H5 [K04077; EC 5.6.1.7]
  dbpA (CO731_02393): ATP-dependent RNA helicase DbpA [K05592; EC 5.6.2.7]
  rne (CO731_03619): Ribonuclease E [K08300; EC 3.1.26.12]
  rppH (CO731_01283): putative (di)nucleoside polyphosphate hydrolase [K08311; EC 3.6.1.-]
  rhlE (CO731_03638): ATP-dependent RNA helicase RhlE [K11927; EC 5.6.2.7]
  rnr (CO731_03307): Ribonuclease R [K12573; EC 3.1.13.1]
  CO731_05045: polyphosphate kinase 2 [K22468; EC 2.7.4.34]

This pathway is RNA degradation - Aminobacter sp. MSH1.
KEGG pathway amih03018
Class: Genetic Information Processing > Folding, sorting and degradation
